Organism: Neomoorella humiferrea. Proteins placed by automatic annotation (unreviewed entries).

Sub-pathway: L-cysteine from L-serine
Step 1 of 2: serine O-acetyltransferase (EC 2.3.1.30). Genes: cysE (MOHU_13140, A0A2T0ASH8)
  L-serine + acetyl-CoA = O-acetyl-L-serine + CoA [RHEA:24560]
Step 2 of 2: cysteine synthase (EC 2.5.1.47). Genes: cysK_1 (MOHU_01880, A0A2T0AY38)
  O-acetyl-L-serine + hydrogen sulfide = L-cysteine + acetate [RHEA:14829]

Pathway: L-cysteine biosynthesis (amino-acid biosynthesis) in Neomoorella humiferrea.
